Purine salvage in Actinocatenispora sera NBRC 101916

Genome GCF_018324685.1 (Actinomycetota); 4 of 5 orthologous groups present.

- DeoD, Purine-nucleoside phosphorylase (COG0813; EC 2.4.2.1): Asera_RS07865 (WP_030447757.1, 237 aa)
- XapA, Purine nucleoside phosphorylase (COG0005; EC 2.4.2.1): Asera_RS32005 (WP_280529755.1, 271 aa)
- Apt, Adenine/guanine phosphoribosyltransferases (COG0503; EC 2.4.2.7): Asera_RS23470 (WP_030447360.1, 172 aa)
- HptA, Hypoxanthine-guanine phosphoribosyltransferase (COG0634; EC 2.4.2.8): Asera_RS02975 (WP_030446961.1, 188 aa)
Not found in this genome: Hpt1 (COG2236)
